L-alanine degradation via dehydrogenase pathway in Streptomyces violaceusniger

Class: Amino-acid degradation. Proteins placed by automatic annotation (unreviewed entries).

Sub-pathway: NH(3) and pyruvate from L-alanine
Step 1 of 1: alanine dehydrogenase (EC 1.4.1.1). Genes: SVIO_031570 (A0A4D4KWI0)
  L-alanine + NAD(+) + H2O = pyruvate + NH4(+) + NADH + H(+) [RHEA:18405]
